# Burkholderia Infections

Organism: Mus musculus
Source: Rat Genome Database disease ontology annotations
Evidence codes: ISO sequence orthology

Infections with bacteria of the genus BURKHOLDERIA.

Genes annotated directly (2):
- Cftr (CF transmembrane conductance regulator): ISO PMID:28756021
- Slc26a9 (solute carrier family 26, member 9): ISO PMID:28756021

Further genes annotated to more specific terms (6):
Ifna1, Irak3, Plaur, Serpinf1, Tlr5, Trem1

Identifier: DOID:9000739
Synonyms: Burkholderia Infection
Parent terms: is a Gram-Negative Bacterial Infections
Child terms with annotated genes: melioidosis (6)
